Organism: Ktedonosporobacter rubrisoli SCAWS-G2, genome GCF_004208415.1 (Chloroflexota); 11 of 18 orthologous groups of one pathway present.

- GlpA, Glycerol-3-phosphate dehydrogenase (COG0578; EC 1.1.5.3): EPA93_RS17810 (WP_242527509.1, 322 aa), EPA93_RS17815 (WP_129888802.1, 231 aa), EPA93_RS23665 (WP_129889872.1, 569 aa)
  a quinone + sn-glycerol 3-phosphate = dihydroxyacetone phosphate + a quinol
- GpsA, Glycerol-3-phosphate dehydrogenase (COG0240; EC 1.1.1.94): EPA93_RS11005 (WP_129887361.1, 348 aa), EPA93_RS31360 (WP_207229687.1, 343 aa)
  (1) sn-glycerol 3-phosphate + NAD(+) = dihydroxyacetone phosphate + NADH + H(+). (2) sn-glycerol 3-phosphate + NADP(+) = dihydroxyacetone phosphate + NADPH + H(+)
- DAK1, Dihydroxyacetone kinase (COG2376; EC 2.7.1.29;EC 2.7.1.121): EPA93_RS17800 (WP_129888799.1, 210 aa), EPA93_RS17805 (WP_129888800.1, 333 aa)
  dihydroxyacetone + ATP = dihydroxyacetone phosphate + ADP + H(+); dihydroxyacetone + phosphoenolpyruvate = dihydroxyacetone phosphate + pyruvate
- LldD, Isopentenyl-diphosphate delta-isomerase (COG1304; EC 5.3.3.2): EPA93_RS04875 (WP_129885968.1, 345 aa), EPA93_RS16400 (WP_129888541.1, 383 aa), EPA93_RS25295 (WP_129890171.1, 342 aa), EPA93_RS37090 (WP_129892354.1, 360 aa), EPA93_RS38275 (WP_129892568.1, 382 aa)
  isopentenyl diphosphate = dimethylallyl diphosphate
- Dxr, 1-deoxy-D-xylulose 5-phosphate reductoisomerase (COG0743; EC 1.1.1.267): EPA93_RS21380 (WP_129889463.1, 391 aa)
  2-C-methyl-D-erythritol 4-phosphate + NADP(+) = 1-deoxy-D-xylulose 5-phosphate + NADPH + H(+)
- IspA, Geranylgeranyl pyrophosphate synthase (COG0142; EC 2.5.1.10): EPA93_RS15995 (WP_129888468.1, 371 aa), EPA93_RS20810 (WP_129889360.1, 374 aa), EPA93_RS41955 (WP_277988995.1, 265 aa), EPA93_RS43125 (WP_129893478.1, 329 aa)
  isopentenyl diphosphate + (2E)-geranyl diphosphate = (2E,6E)-farnesyl diphosphate + diphosphate
- IspD, 2-C-methyl-D-erythritol 4-phosphate cytidylyltransferase (COG1211; EC 2.7.7.60): EPA93_RS22045 (WP_165423321.1, 245 aa), EPA93_RS40770 (WP_129893037.1, 245 aa)
  2-C-methyl-D-erythritol 4-phosphate + CTP + H(+) = 4-CDP-2-C-methyl-D-erythritol + diphosphate
- IspE, 4-diphosphocytidyl-2-C-methyl-D-erythritol 2-phosphate synthase (COG1947; EC 2.7.1.148): EPA93_RS41150 (WP_165423733.1, 309 aa)
  4-CDP-2-C-methyl-D-erythritol + ATP = 4-CDP-2-C-methyl-D-erythritol 2-phosphate + ADP + H(+)
- IspF, 2-C-methyl-D-erythritol 2,4-cyclodiphosphate synthase (COG0245; EC 4.6.1.12): EPA93_RS40765 (WP_129893036.1, 158 aa)
  4-CDP-2-C-methyl-D-erythritol 2-phosphate = 2-C-methyl-D-erythritol 2,4-cyclic diphosphate + CMP
- IspG, 4-hydroxy-3-methylbut-2-enyl diphosphate synthase IspG/GcpE (COG0821; EC 1.17.7.1;EC 1.17.7.3): EPA93_RS21370 (WP_129894603.1, 424 aa)
  (2E)-4-hydroxy-3-methylbut-2-enyl diphosphate + 2 oxidized [2Fe-2S]-[ferredoxin] + H2O = 2-C-methyl-D-erythritol 2,4-cyclic diphosphate + 2 reduced [2Fe-2S]-[ferredoxin] + H(+); (2E)-4-hydroxy-3-methylbut-2-enyl diphosphate + oxidized [flavodoxin] + H2O + 2 H(+) = 2-C-methyl-D-erythritol 2,4-cyclic diphosphate + reduced [flavodoxin]
- IspH, 4-Hydroxy-3-methylbut-2-enyl diphosphate reductase IspH (COG0761; EC 1.17.7.4): EPA93_RS35050 (WP_129891971.1, 303 aa)
  (1) isopentenyl diphosphate + 2 oxidized [2Fe-2S]-[ferredoxin] + H2O = (2E)-4-hydroxy-3-methylbut-2-enyl diphosphate + 2 reduced [2Fe-2S]-[ferredoxin] + 2 H(+). (2) dimethylallyl diphosphate + 2 oxidized [2Fe-2S]-[ferredoxin] + H2O = (2E)-4-hydroxy-3-methylbut-2-enyl diphosphate + 2 reduced [2Fe-2S]-[ferredoxin] + 2 H(+)
Not found in this genome: GldA (COG0371), PksG (COG3425), HMG1 (COG1257), ERG12 (COG1577), ERG8 (COG3890), MVD1 (COG3407), Idi (COG1443)

Pathway or system: Isoprenoid biosynthesis.
